MapMan bin: RNA processing > RNA modification > methylthiolation > tRNA methylthiotransferase
Species: Beta vulgaris
Database: MapMan bin assignment (PLAZA 5.0)
Identifier: 16.5.6.1
Parent bin: RNA processing > RNA modification > methylthiolation

Genes assigned to this bin (1):
- EL10Ac1g00122
